A KEGG organism pathway
Organism: Mycobacterium ostraviense (Prokaryotes > Bacteria > Actinomycetota > Mycobacterium)
Genes are placed on KEGG's reference pathway by orthology. The organism may not use every step.
Only part of this genome's gene assignments is listed here.

[Reactions]
Daidzin => Daidzein. Daidzin + H2O <=> Daidzein + beta-D-Glucose (R13051, EC 3.2.1.21). Catalysed by beta-glucosidase: LTS72_23795.
Genistin => Genistein. Genistin + H2O <=> Genistein + beta-D-Glucose (R13052, EC 3.2.1.21). Catalysed by beta-glucosidase: LTS72_23795.
Isoquercitrin => Quercetin. Isoquercitrin + H2O <=> Quercetin + beta-D-Glucose (R13065, EC 3.2.1.21). Catalysed by beta-glucosidase: LTS72_23795.
Naringenin 7-O-beta-D-glucoside => Naringenin. Naringenin 7-O-beta-D-glucoside + H2O <=> Naringenin + beta-D-Glucose (R13081, EC 3.2.1.21). Catalysed by beta-glucosidase: LTS72_23795.

The pathway described above: Degradation of flavonoids - Mycobacterium ostraviense
KEGG pathway mot00946
Class: Metabolism > Biosynthesis of other secondary metabolites
